Organism: Metabacillus idriensis. Proteins placed by automatic annotation (unreviewed entries).

Sub-pathway: phosphatidylglycerol from CDP-diacylglycerol
Step 1 of 2: CDP-diacylglycerol--glycerol-3-phosphate 1-phosphatidyltransferase (EC 2.7.8.5). Genes: pgsA (GJU41_07125, A0A6I2MBE2)
  a CDP-1,2-diacyl-sn-glycerol + sn-glycerol 3-phosphate = a 1,2-diacyl-sn-glycero-3-phospho-(1'-sn-glycero-3'-phosphate) + CMP + H(+) [RHEA:12593]

Pathway: phosphatidylglycerol biosynthesis (phospholipid metabolism) in Metabacillus idriensis.
